Pathway: Selenocompound metabolism - Geobacillus subterraneus
KEGG pathway gsr00450
Organism: Geobacillus subterraneus (Prokaryotes > Bacteria > Bacilli > Geobacillus)
Genes are placed on KEGG's reference pathway by orthology. The organism may not use every step.
Class: Metabolism > Metabolism of other amino acids

## Reactions
L-Selenocysteine => L-Alanine + Hydrogen selenide. L-Selenocysteine + Reduced acceptor <=> Hydrogen selenide + L-Alanine + Acceptor (R03599, EC 4.4.1.16). Catalysed by cysteine desulfurase / selenocysteine lyase: GS3922_01245.
Selenate => Adenylyl selenate. ATP + Selenate <=> Diphosphate + Adenylyl selenate (R04929, EC 2.7.7.4). Catalysed by sulfate adenylyltransferase: sat (GS3922_13595).
L-Selenocysteine => L-Selenocystathionine. O-Phosphorylhomoserine + L-Selenocysteine <=> L-Selenocystathionine + Orthophosphate (R04944, EC 2.5.1.48). Catalysed by cystathionine gamma-synthase: GS3922_06065.
L-Selenocystathionine => Selenohomocysteine. L-Selenocystathionine + H2O <=> Selenohomocysteine + Ammonia + Pyruvate (R04941, EC 4.4.1.13). Catalysed by cysteine-S-conjugate beta-lyase: GS3922_06070; cysteine-S-conjugate beta-lyase: GS3922_01535.
Selenohomocysteine => L-Selenomethionine. Selenohomocysteine + 5-Methyltetrahydropteroyltri-L-glutamate <=> L-Selenomethionine + Tetrahydropteroyltri-L-glutamate (R09365, EC 2.1.1.13). Catalysed by 5-methyltetrahydrofolate--homocysteine methyltransferase: GS3922_12365; methionine synthase / methylenetetrahydrofolate reductase (NADH): GS3922_12360.
L-Selenomethionine => Selenomethionyl-tRNA(Met). ATP + L-Selenomethionine + tRNA(Met) <=> AMP + Diphosphate + Selenomethionyl-tRNA(Met) (R04773, EC 6.1.1.10). Catalysed by methionyl-tRNA synthetase: GS3922_15555.
L-Selenocysteine => L-Selenocystathionine. O-Succinyl-L-homoserine + L-Selenocysteine <=> L-Selenocystathionine + Succinate (R04946, EC 2.5.1.48). Catalysed by cystathionine gamma-synthase: GS3922_06065.
Selenite => Hydrogen selenide. Hydrogen selenide + 3 NADP+ + 3 H2O <=> Selenite + 3 NADPH + 5 H+ (R03596, EC 1.8.1.9). Catalysed by thioredoxin reductase (NADPH): GS3922_00905.
Methylselenic acid => Methaneselenol. 2 NADPH + 2 H+ + Methylselenic acid <=> 2 NADP+ + 2 H2O + Methaneselenol (R09372, EC 1.8.1.9). Catalysed by thioredoxin reductase (NADPH): GS3922_00905.
